L-histidine degradation into L-glutamate in Bacteroides intestinalis

Class: Amino-acid degradation. Proteins placed by automatic annotation (unreviewed entries).

Sub-pathway: N-formimidoyl-L-glutamate from L-histidine
Step 1 of 3: histidine ammonia-lyase (EC 4.3.1.3). Genes: hutH (EAJ06_01455, A0A4Q5HJ31)
  L-histidine = trans-urocanate + NH4(+) [RHEA:21232]
Step 2 of 3: urocanate hydratase (EC 4.2.1.49). Genes: EAJ06_01435 (A0A412NVN5)
  4-imidazolone-5-propanoate = trans-urocanate + H2O [RHEA:13101]
Step 3 of 3: imidazolonepropionase (EC 3.5.2.7). Genes: hutI (EAJ06_01445, A0A4Q5HLB2)
  4-imidazolone-5-propanoate + H2O = N-formimidoyl-L-glutamate [RHEA:23660]

Not placed at a step:
Other members. Genes: ftcD (EAJ06_01440, A0A3E4I658)
